7-cyano-7-deazaguanine biosynthesis in Alkalihalophilus marmarensis DSM 21297

Class: Purine metabolism. Proteins placed by automatic annotation (unreviewed entries).

Member: 6-carboxytetrahydropterin synthase (EC 4.1.2.50). Genes: A33I_11425 (U6SS57)
  7,8-dihydroneopterin 3'-triphosphate + H2O = 6-carboxy-5,6,7,8-tetrahydropterin + triphosphate + acetaldehyde + 2 H(+) [RHEA:27966]
Member: 7-carboxy-7-deazaguanine synthase (EC 4.3.99.3). Genes: queE (A33I_11420, U6SS25)
  6-carboxy-5,6,7,8-tetrahydropterin + H(+) = 7-carboxy-7-carbaguanine + NH4(+) [RHEA:27974]
Member: 7-cyano-7-deazaguanine synthase (EC 6.3.4.20). Genes: queC (A33I_11430, U6SQ33)
  7-carboxy-7-carbaguanine + NH4(+) + 2 ATP = 7-cyano-7-carbaguanine + 2 AMP + 2 diphosphate + 2 H(+) [RHEA:27982]
